A KEGG organism pathway
Organism: Oerskovia sp. KBS0722 (Prokaryotes > Bacteria > Actinomycetota > Oerskovia)
Genes are placed on KEGG's reference pathway by orthology. The organism may not use every step.

Reaction sequence 1:
(1) D-Glucose 1-phosphate => dTDP-glucose. dTTP + D-Glucose 1-phosphate <=> Diphosphate + dTDP-glucose (R02328, EC 2.7.7.24). Catalysed by glucose-1-phosphate thymidylyltransferase: rfbA (FFI11_018050).
(2) dTDP-glucose => dTDP-4-oxo-6-deoxy-D-glucose. dTDP-glucose <=> dTDP-4-oxo-6-deoxy-D-glucose + H2O (R06513, EC 4.2.1.46). Catalysed by dTDP-glucose 4,6-dehydratase: rfbB (FFI11_018065).
(3) dTDP-4-oxo-6-deoxy-D-glucose <=> dTDP-4-dehydro-beta-L-rhamnose (R06514, EC 5.1.3.13). Catalysed by dTDP-4-dehydrorhamnose 3,5-epimerase: FFI11_018060.
(4) dTDP-4-dehydro-beta-L-rhamnose => dTDP-L-rhamnose. dTDP-L-rhamnose + NADP+ <=> dTDP-4-dehydro-beta-L-rhamnose + NADPH + H+ (R02777, EC 1.1.1.133). Catalysed by dTDP-4-dehydrorhamnose reductase: rfbD (FFI11_018055).

Further reactions:
  dTDP-6-deoxy-beta-L-talose <=> dTDP-L-rhamnose (R10279, EC 5.1.3.25). Catalysed by dTDP-L-rhamnose 4-epimerase: FFI11_018095.

The pathway described above: Polyketide sugar unit biosynthesis - Oerskovia sp. KBS0722
KEGG pathway oek00523
Class: Metabolism > Metabolism of terpenoids and polyketides

Modules complete in this genome:
  dTDP-L-Rha biosynthesis, Glc-1P => dTDP-L-Rha (M00793)
